Pathway: Thiamine metabolism - Guillardia theta
KEGG pathway gtt00730
Organism: Guillardia theta (Eukaryotes > Protists > other Eukaryota > Cryptomonads)
Genes are placed on KEGG's reference pathway by orthology. The organism may not use every step.
Class: Metabolism > Metabolism of cofactors and vitamins

Thiamine salvage pathway, HMP/HET => TMP (module M00899, complete in this genome):
1) 5-(2-Hydroxyethyl)-4-methylthiazole => 4-Methyl-5-(2-phosphooxyethyl)thiazole. ATP + 5-(2-Hydroxyethyl)-4-methylthiazole <=> ADP + 4-Methyl-5-(2-phosphooxyethyl)thiazole (R04448, EC 2.7.1.50). Catalysed by hydroxyethylthiazole kinase: GUITHDRAFT_60118, GUITHDRAFT_62773, GUITHDRAFT_89187.
2) New starting compound: 4-Amino-5-hydroxymethyl-2-methylpyrimidine => 4-Amino-2-methyl-5-(phosphooxymethyl)pyrimidine. ATP + 4-Amino-5-hydroxymethyl-2-methylpyrimidine <=> ADP + 4-Amino-2-methyl-5-(phosphooxymethyl)pyrimidine (R03471, EC 2.7.1.49). Catalysed by hydroxymethylpyrimidine kinase / phosphomethylpyrimidine kinase / thiamine-phosphate diphosphorylase: GUITHDRAFT_62657.
3) 4-Amino-2-methyl-5-(phosphooxymethyl)pyrimidine => 4-Amino-5-hydroxymethyl-2-methylpyrimidine diphosphate. ATP + 4-Amino-2-methyl-5-(phosphooxymethyl)pyrimidine <=> ADP + 4-Amino-5-hydroxymethyl-2-methylpyrimidine diphosphate (R04509, EC 2.7.4.7). Catalysed by hydroxymethylpyrimidine kinase / phosphomethylpyrimidine kinase / thiamine-phosphate diphosphorylase: GUITHDRAFT_62657.
4) 4-Amino-5-hydroxymethyl-2-methylpyrimidine diphosphate + 4-Methyl-5-(2-phosphooxyethyl)thiazole => Thiamin monophosphate. 4-Amino-5-hydroxymethyl-2-methylpyrimidine diphosphate + 4-Methyl-5-(2-phosphooxyethyl)thiazole <=> Diphosphate + Thiamin monophosphate (R03223, EC 2.5.1.3). Catalysed by hydroxymethylpyrimidine kinase / phosphomethylpyrimidine kinase / thiamine-phosphate diphosphorylase: GUITHDRAFT_62657.

Thiamine biosynthesis, plants, AIR (+ NAD+) => TMP/thiamine/TPP (module M00897, partly present):
1) Glycine + NAD+ => ADP-5-ethyl-4-methylthiazole-2-carboxylate. NAD+ + Glycine + [Protein]-L-cysteine <=> ADP-5-ethyl-4-methylthiazole-2-carboxylate + Nicotinamide + [Protein]-dehydroalanine + 3 H2O (R10685, EC 2.4.2.60). Catalysed by cysteine-dependent adenosine diphosphate thiazole synthase: GUITHDRAFT_93981.
2) ADP-5-ethyl-4-methylthiazole-2-carboxylate => 2-(2-Carboxy-4-methylthiazol-5-yl)ethyl phosphate. Reaction R10711. No gene is listed for this step.
3) New starting compound: Aminoimidazole ribotide => 4-Amino-2-methyl-5-(phosphooxymethyl)pyrimidine. Reaction R03472. No gene is listed for this step.
4) 4-Amino-2-methyl-5-(phosphooxymethyl)pyrimidine => 4-Amino-5-hydroxymethyl-2-methylpyrimidine diphosphate. Reaction R04509 (GUITHDRAFT_62657), as in step 3 of module M00899.
5) 4-Amino-5-hydroxymethyl-2-methylpyrimidine diphosphate + 2-(2-Carboxy-4-methylthiazol-5-yl)ethyl phosphate => Thiamin monophosphate. 4-Amino-5-hydroxymethyl-2-methylpyrimidine diphosphate + 2-(2-Carboxy-4-methylthiazol-5-yl)ethyl phosphate <=> Thiamin monophosphate + Diphosphate + CO2 (R10712, EC 2.5.1.3). Catalysed by hydroxymethylpyrimidine kinase / phosphomethylpyrimidine kinase / thiamine-phosphate diphosphorylase: GUITHDRAFT_62657.
6) Thiamin monophosphate => Thiamine. Thiamin monophosphate + H2O <=> Thiamine + Orthophosphate (R02135, EC 3.1.3.1). Catalysed by alkaline phosphatase: GUITHDRAFT_103131.
7) Thiamine => Thiamin diphosphate. ATP + Thiamine <=> AMP + Thiamin diphosphate (R00619, EC 2.7.6.2). Catalysed by thiamine pyrophosphokinase: TPK1/TPK2 (GUITHDRAFT_109238).

Further reactions:
- Thiamin diphosphate => Thiamin monophosphate. Thiamin diphosphate + H2O <=> Thiamin monophosphate + Orthophosphate (R00615, EC 3.6.1.15). Catalysed by nucleoside-triphosphatase: GUITHDRAFT_66044.
- Thiamin diphosphate => Thiamin triphosphate. Thiamin diphosphate + ADP <=> Thiamin triphosphate + AMP (R11319, EC 2.7.4.3). Catalysed by adenylate kinase: GUITHDRAFT_138168, GUITHDRAFT_149523, GUITHDRAFT_154447, GUITHDRAFT_154931, GUITHDRAFT_161994, GUITHDRAFT_63360, GUITHDRAFT_66699, GUITHDRAFT_77982, GUITHDRAFT_91639.
- D-Glyceraldehyde 3-phosphate + Pyruvate => 1-Deoxy-D-xylulose 5-phosphate. Pyruvate + D-Glyceraldehyde 3-phosphate <=> 1-Deoxy-D-xylulose 5-phosphate + CO2 (R05636, EC 2.2.1.7). Catalysed by 1-deoxy-D-xylulose-5-phosphate synthase: GUITHDRAFT_84075.
- [Enzyme]-cysteine + L-Cysteine => [Enzyme]-S-sulfanylcysteine. [Enzyme]-cysteine + L-Cysteine <=> [Enzyme]-S-sulfanylcysteine + L-Alanine (R07460, EC 2.8.1.7). Catalysed by cysteine desulfurase: GUITHDRAFT_139922, GUITHDRAFT_159949.

Modules complete in this genome:
- Thiamine salvage pathway, HMP/HET => TMP (M00899)
